Cell cycle - Caulobacter - Paracoccus saliphilus
KEGG pathway psap04112
Organism: Paracoccus saliphilus (Prokaryotes > Bacteria > Alphaproteobacteria > Paracoccus)
Genes are placed on KEGG's reference pathway by orthology. The organism may not use every step.
Class: Cellular Processes > Cell growth and death

Interactions and regulation (reference wiring, genes placed by orthology)
* Key: -> activation, -| inhibition, => induced expression, =| repressed expression, --- binding, -+- dissociation, ..> indirect effect, -/- lost interaction, ... state change.
* dnaA => JHX88_04265 [dnaB]
* JHX88_05015 [cckA] -> JHX88_06395 [chpT] (phosphorylation)
* JHX88_06395 [chpT] -> JHX88_06055 [ctrA] (phosphorylation)
* JHX88_06055 [ctrA] => JHX88_13890 [ftsQ]; ftsZ; ftsA; ftsW; murG; JHX88_16670 [ccrM]
* lon -| JHX88_16670 [ccrM]
* the complex of JHX88_13125 [clpP]/JHX88_20895 [clpP] + clpX -| JHX88_06055 [ctrA]

Genes
* lon (JHX88_08550): endopeptidase La [K01338; EC 3.4.21.53]
* JHX88_13125: ATP-dependent Clp protease proteolytic subunit [K01358; EC 3.4.21.92]
* JHX88_20895: ATP-dependent Clp protease proteolytic subunit [K01358; EC 3.4.21.92]
* dnaA (JHX88_00005): chromosomal replication initiator protein DnaA [K02313]
* JHX88_04265: replicative DNA helicase [K02314; EC 5.6.2.3]
* murG (JHX88_13930): undecaprenyldiphospho-muramoylpentapeptide beta-N-acetylglucosaminyltransferase [K02563; EC 2.4.1.227]
* ftsZ (JHX88_13880): cell division protein FtsZ [K03531]
* clpX (JHX88_13120): ATP-dependent Clp protease ATP-binding subunit ClpX [K03544]
* ftsW (JHX88_13935): putative lipid II flippase FtsW [K03588; EC 2.4.99.28]
* JHX88_13890: cell division protein FtsQ/DivIB [K03589]
* ftsA (JHX88_13885): cell division protein FtsA [K03590]
* rseP (JHX88_04615): RIP metalloprotease RseP [K11749; EC 3.4.24.-]
* JHX88_16670: site-specific DNA-methyltransferase [K13581; EC 2.1.1.72]
* JHX88_06055: response regulator transcription factor [K13584]
* JHX88_05015: response regulator [K13587; EC 2.7.13.3]
* JHX88_06395: histidine phosphotransferase [K13588]
